A KEGG organism pathway
Organism: Cystobacter fuscus (Prokaryotes > Bacteria > Myxococcota > Cystobacter)
Projected from a reference pathway through KEGG orthologs, so not all of it need apply to this organism.

[Reactions]
UDP-glucose <=> UDP-glucuronate. UDP-glucose + H2O + 2 NAD+ <=> UDP-glucuronate + 2 NADH + 2 H+ (R00286, EC 1.1.1.22). Catalysed by UDPglucose 6-dehydrogenase: CYFUS_001388, CYFUS_002610, CYFUS_009173.
D-Xylulose <=> D-Xylulose 5-phosphate. ATP + D-Xylulose <=> ADP + D-Xylulose 5-phosphate (R01639, EC 2.7.1.17). Catalysed by xylulokinase: CYFUS_003630, CYFUS_004106, CYFUS_009103.
2,5-Dioxopentanoate => 2-Oxoglutarate. 2,5-Dioxopentanoate + NADP+ + H2O <=> 2-Oxoglutarate + NADPH + H+ (R00264, EC 1.2.1.26). Catalysed by 2,5-dioxopentanoate dehydrogenase: CYFUS_004453.
D-Xylose <=> D-Xylulose (R01432, EC 5.3.1.5). Catalysed by xylose isomerase: CYFUS_004105.
Pectate => 4-(4-Deoxy-alpha-D-gluc-4-enuronosyl)-D-galacturonate. Pectate <=> 4-(4-Deoxy-alpha-D-gluc-4-enuronosyl)-D-galacturonate + Pectate (R02361, EC 4.2.2.2). Catalysed by pectate lyase: CYFUS_007632, CYFUS_008663, CYFUS_009082.
D-Ribulose 5-phosphate <=> D-Xylulose 5-phosphate (R01529, EC 5.1.3.1). Catalysed by ribulose-phosphate 3-epimerase: CYFUS_008608.
D-Ribulose <=> D-Ribulose 5-phosphate. ATP + D-Ribulose <=> ADP + D-Ribulose 5-phosphate (R01526, EC 2.7.1.16). Catalysed by L-ribulokinase: CYFUS_004877.
D-Ribulose 1-phosphate <=> Glycerone phosphate + Glycolaldehyde (R12696, EC 4.1.2.17). Catalysed by L-fuculose-phosphate aldolase: CYFUS_009703.
L-Arabinose <=> L-Ribulose (R01761, EC 5.3.1.4). Catalysed by L-arabinose isomerase: CYFUS_004876.
L-Ribulose <=> L-Ribulose 5-phosphate. ATP + L-Ribulose <=> ADP + L-Ribulose 5-phosphate (R02439, EC 2.7.1.16). Catalysed by L-ribulokinase: CYFUS_004877.
L-Ribulose 5-phosphate <=> D-Xylulose 5-phosphate (R05850, EC 5.1.3.4). Catalysed by L-ribulose-5-phosphate 4-epimerase: CYFUS_004871.

This pathway is Pentose and glucuronate interconversions - Cystobacter fuscus.
KEGG pathway cfus00040
Class: Metabolism > Carbohydrate metabolism
